Organism: Capsella rubella
Source: PlantRegMap
Method: promoter motif matches that lie in conserved elements or pass the FunTFBS conservation filter

Targets with a functional binding site (FunTFBS) (54):
Carubv10000370m.g, Carubv10001558m.g, Carubv10001936m.g, Carubv10002901m.g, Carubv10003344m.g, Carubv10003881m.g, Carubv10004317m.g, Carubv10005820m.g, Carubv10006020m.g, Carubv10006222m.g, Carubv10006344m.g, Carubv10006430m.g, Carubv10006439m.g, Carubv10006988m.g, Carubv10007338m.g, Carubv10007491m.g, Carubv10007740m.g, Carubv10008147m.g, Carubv10008240m.g, Carubv10008267m.g, Carubv10008876m.g, Carubv10009269m.g, Carubv10010258m.g, Carubv10011369m.g, Carubv10011668m.g,
Carubv10011894m.g, Carubv10012506m.g, Carubv10012990m.g, Carubv10013141m.g, Carubv10013595m.g, Carubv10014454m.g, Carubv10014492m.g, Carubv10014811m.g, Carubv10015406m.g, Carubv10015844m.g, Carubv10016259m.g, Carubv10016472m.g, Carubv10016892m.g, Carubv10018384m.g, Carubv10019812m.g, Carubv10019875m.g, Carubv10019888m.g, Carubv10020938m.g, Carubv10021349m.g, Carubv10022693m.g, Carubv10023473m.g, Carubv10023840m.g, Carubv10024406m.g, Carubv10024693m.g, Carubv10024932m.g,
Carubv10025748m.g, Carubv10027752m.g, Carubv10027970m.g, Carubv10028591m.g

Targets with a motif in a conserved element (173):
Carubv10000208m.g, Carubv10000325m.g, Carubv10000659m.g, Carubv10000772m.g, Carubv10000915m.g, Carubv10001105m.g, Carubv10001379m.g, Carubv10001507m.g, Carubv10002113m.g, Carubv10002460m.g, Carubv10002463m.g, Carubv10002700m.g, Carubv10002877m.g, Carubv10002894m.g, Carubv10002989m.g, Carubv10003028m.g, Carubv10003100m.g, Carubv10003129m.g, Carubv10003237m.g, Carubv10003407m.g, Carubv10003475m.g, Carubv10003510m.g, Carubv10003684m.g, Carubv10003714m.g, Carubv10003772m.g,
Carubv10004062m.g, Carubv10004063m.g, Carubv10004102m.g, Carubv10004443m.g, Carubv10004629m.g, Carubv10004921m.g, Carubv10005214m.g, Carubv10005245m.g, Carubv10005554m.g, Carubv10005634m.g, Carubv10006416m.g, Carubv10006490m.g, Carubv10007091m.g, Carubv10007375m.g, Carubv10007408m.g, Carubv10007502m.g, Carubv10007589m.g, Carubv10007813m.g, Carubv10008222m.g, Carubv10008273m.g, Carubv10008580m.g, Carubv10008628m.g, Carubv10008712m.g, Carubv10008846m.g, Carubv10009171m.g,
Carubv10009349m.g, Carubv10009658m.g, Carubv10009886m.g, Carubv10009922m.g, Carubv10010093m.g, Carubv10010233m.g, Carubv10010385m.g, Carubv10010435m.g, Carubv10010526m.g, Carubv10010974m.g, Carubv10010989m.g, Carubv10011240m.g, Carubv10011480m.g, Carubv10011548m.g, Carubv10011616m.g, Carubv10011634m.g, Carubv10011724m.g, Carubv10011741m.g, Carubv10011779m.g, Carubv10012032m.g, Carubv10012071m.g, Carubv10012163m.g, Carubv10012281m.g, Carubv10012430m.g, Carubv10012446m.g,
Carubv10012585m.g, Carubv10012610m.g, Carubv10013100m.g, Carubv10013350m.g, Carubv10013377m.g, Carubv10013390m.g, Carubv10013455m.g, Carubv10013664m.g, Carubv10014047m.g, Carubv10014309m.g, Carubv10014316m.g, Carubv10014657m.g, Carubv10014793m.g, Carubv10014977m.g, Carubv10015034m.g, Carubv10015339m.g, Carubv10015481m.g, Carubv10015926m.g, Carubv10016093m.g, Carubv10016107m.g, Carubv10016148m.g, Carubv10016443m.g, Carubv10016617m.g, Carubv10016932m.g, Carubv10017080m.g,
Carubv10017351m.g, Carubv10017398m.g, Carubv10017568m.g, Carubv10018215m.g, Carubv10018354m.g, Carubv10018730m.g, Carubv10018764m.g, Carubv10019166m.g, Carubv10019168m.g, Carubv10019274m.g, Carubv10019715m.g, Carubv10019730m.g, Carubv10019760m.g, Carubv10019834m.g, Carubv10019892m.g, Carubv10019959m.g, Carubv10020041m.g, Carubv10020141m.g, Carubv10020504m.g, Carubv10020537m.g, Carubv10020622m.g, Carubv10021239m.g, Carubv10021302m.g, Carubv10021516m.g, Carubv10021656m.g,
Carubv10021691m.g, Carubv10021840m.g, Carubv10022068m.g, Carubv10022403m.g, Carubv10022736m.g, Carubv10022783m.g, Carubv10023109m.g, Carubv10023152m.g, Carubv10023372m.g, Carubv10023654m.g, Carubv10023676m.g, Carubv10024009m.g, Carubv10024015m.g, Carubv10024024m.g, Carubv10024171m.g, Carubv10024644m.g, Carubv10024687m.g, Carubv10024993m.g, Carubv10025099m.g, Carubv10025280m.g, Carubv10025449m.g, Carubv10025457m.g, Carubv10025466m.g, Carubv10025483m.g, Carubv10025625m.g,
Carubv10025635m.g, Carubv10025678m.g, Carubv10025907m.g, Carubv10026288m.g, Carubv10026494m.g, Carubv10026624m.g, Carubv10026774m.g, Carubv10026930m.g, Carubv10027071m.g, Carubv10027111m.g, Carubv10027129m.g, Carubv10027223m.g, Carubv10027322m.g, Carubv10027518m.g, Carubv10027629m.g, Carubv10027704m.g, Carubv10027911m.g, Carubv10028102m.g, Carubv10028376m.g, Carubv10028497m.g, Carubv10028539m.g, Carubv10028566m.g, Carubv10028623m.g

Regulon: Carubv10017039m.g targets
